Organism: Entomobacter blattae. Proteins placed by automatic annotation (unreviewed entries).

Sub-pathway: 5-aminolevulinate from glycine
Step 1 of 1: 5-aminolevulinate synthase (EC 2.3.1.37). Genes: hemA (JGUZn3_06760, A0A7H1NQ58)
  succinyl-CoA + glycine + H(+) = 5-aminolevulinate + CO2 + CoA [RHEA:12921]

Sub-pathway: coproporphyrinogen-III from 5-aminolevulinate
Step 1 of 4: porphobilinogen synthase (EC 4.2.1.24). Genes: hemB (JGUZn3_17010, A0A7H1NT09)
  2 5-aminolevulinate = porphobilinogen + 2 H2O + H(+) [RHEA:24064]
Step 2 of 4: hydroxymethylbilane synthase (EC 2.5.1.61). Genes: hemC (JGUZn3_12850, A0A7H1NRV1)
  4 porphobilinogen + H2O = hydroxymethylbilane + 4 NH4(+) [RHEA:13185]
Step 4 of 4: uroporphyrinogen decarboxylase (EC 4.1.1.37). Genes: hemE (JGUZn3_05660, A0A7H1NPV1)
  uroporphyrinogen III + 4 H(+) = coproporphyrinogen III + 4 CO2 [RHEA:19865]

Sub-pathway: protoporphyrinogen-IX from coproporphyrinogen-III (O2 route)
Step 1 of 1: coproporphyrinogen oxidase (EC 1.3.3.3). Genes: hemF (JGUZn3_12980, A0A7H1NRW4)
  coproporphyrinogen III + O2 + 2 H(+) = protoporphyrinogen IX + 2 CO2 + 2 H2O [RHEA:18257]

Sub-pathway: protoporphyrin-IX from protoporphyrinogen-IX
Step 1 of 1. Genes: JGUZn3_05680 (A0A7H1NPV3)
  protoporphyrinogen IX + 3 A = protoporphyrin IX + 3 AH2 [RHEA:62000]

Pathway: protoporphyrin-IX biosynthesis (porphyrin-containing compound metabolism) in Entomobacter blattae.
